Hopanoid biosynthesis in Nitrosospira lacus

Class: Secondary metabolite biosynthesis. Proteins placed by automatic annotation (unreviewed entries).

Other members. Genes: EBAPG3_003585 (A0A1W6SM98)
